# Viral life cycle - HIV-1 - Tarenaya hassleriana (spider flower)
KEGG pathway thj03250
Organism: Tarenaya hassleriana (spider flower) (Eukaryotes > Plants > Eudicots > Caper family)
The steps and any description are KEGG's general ones. This genome's genes are matched to them by orthology.
Class: Genetic Information Processing > Information processing in viruses

## Interactions and regulation (reference wiring, genes placed by orthology)
- 104805290 [TRPO3]/104818250 [TRPO3]/104819430 [TRPO3] binds 104813448 [CPSF6_7] group (104813448 [CPSF6_7], 104825680 [CPSF6_7], 104824017 [CPSF6_7], 104818108 [CPSF6_7]).
- 104813448 [CPSF6_7] group binds 104805290 [TRPO3]/104818250 [TRPO3]/104819430 [TRPO3].
- 104799654 [RAN]/104815105 [RAN]/104811044 [RAN] binds 104802918 [XPO1]/104820879 [XPO1].

## Genes
- 104825287: deoxynucleoside triphosphate triphosphohydrolase SAMHD1 homolog isoform X1 [K22544; EC 3.1.5.-]
- 104805399: deoxynucleoside triphosphate triphosphohydrolase SAMHD1 homolog [K22544; EC 3.1.5.-]
- 104807488: peptidyl-prolyl cis-trans isomerase Pin1-like [K09578; EC 5.2.1.8]
- 104819758: peptidyl-prolyl cis-trans isomerase Pin1 [K09578; EC 5.2.1.8]
- 104826519: chromatin structure-remodeling complex protein BSH isoform X2 [K11648]
- 104813448: cleavage and polyadenylation specificity factor subunit 6-like [K14398]
- 104825680: RNA-binding motif protein, X-linked-like-2 [K14398]
- 104824017: cleavage and polyadenylation specificity factor subunit CG7185-like [K14398]
- 104818108: spidroin-1-like [K14398]
- 104805290: transportin MOS14 [K15436]
- 104818250: transportin MOS14 isoform X1 [K15436]
- 104819430: transportin MOS14 [K15436]
- 104810279: histone acetyltransferase HAC5 isoform X2 [K04498; EC 2.3.1.48]
- 104808111: histone acetyltransferase HAC1-like [K04498; EC 2.3.1.48]
- 104813621: histone acetyltransferase HAC1-like [K04498; EC 2.3.1.48]
- 104812346: histone acetyltransferase HAC1-like [K04498; EC 2.3.1.48]
- 104805969: histone acetyltransferase HAC2 [K04498; EC 2.3.1.48]
- 104804692: histone acetyltransferase GCN5 isoform X1 [K06062; EC 2.3.1.48]
- 104799594: histone acetyltransferase GCN5 isoform X1 [K06062; EC 2.3.1.48]
- 104806208: cyclin-T1-5-like isoform X1 [K15188]
- 104812898: cyclin-T1-5-like isoform X1 [K15188]
- 104811369: cyclin-T1-5 [K15188]
- 104812562: cyclin-T1-3-like isoform X1 [K15188]
- 104822833: cyclin-T1-3 isoform X1 [K15188]
- 104800345: transcription elongation factor SPT4 homolog 2-like [K15171]
- 104819361: transcription elongation factor SPT4 homolog 1 [K15171]
- 104798874: putative transcription elongation factor SPT5 homolog 1 [K15172]
- 104806843: putative transcription elongation factor SPT5 homolog 1 isoform X1 [K15172]
- 104802918: protein EXPORTIN 1A-like [K14290]
- 104820879: protein EXPORTIN 1A [K14290]
- 104799654: GTP-binding nuclear protein Ran-3 [K07936]
- 104815105: GTP-binding nuclear protein Ran-3 [K07936]
- 104811044: GTP-binding nuclear protein Ran-3-like [K07936]
- 104809910: protein ELC-like [K12183]
- 104804689: protein ELC-like [K12183]
- 104826744: protein ELC-like [K12183]
- 104818421: vacuolar protein sorting-associated protein 20 homolog 2 [K12195]
- 104819347: vacuolar protein sorting-associated protein 20 homolog 2 isoform X1 [K12195]
- 104804001: vacuolar protein sorting-associated protein 32 homolog 2-like [K12194]
- 104814576: vacuolar protein sorting-associated protein 32 homolog 2-like [K12194]
- 104820039: vacuolar protein sorting-associated protein 32 homolog 2 [K12194]
- 104805047: ALG-2 interacting protein X [K12200]
- 104824160: ALG-2 interacting protein X-like [K12200]
- 104800540: protein SUPPRESSOR OF K(+) TRANSPORT GROWTH DEFECT 1-like [K12196]
- 104826415: protein SUPPRESSOR OF K(+) TRANSPORT GROWTH DEFECT 1 [K12196]

## Related pathways
- Nucleocytoplasmic transport; Endocytosis
